Pentose phosphate pathway in Chryseobacterium hagamense

Class: Carbohydrate degradation. Proteins placed by automatic annotation (unreviewed entries).

Sub-pathway: D-glyceraldehyde 3-phosphate and beta-D-fructose 6-phosphate from D-ribose 5-phosphate and D-xylulose 5-phosphate (non-oxidative stage)
Step 2 of 3: transaldolase (EC 2.2.1.2). Genes: tal_1 (CHA01nite_00110, A0A511YGF7), tal_2 (CHA01nite_05460, A0A511YI28)
  D-sedoheptulose 7-phosphate + D-glyceraldehyde 3-phosphate = D-erythrose 4-phosphate + beta-D-fructose 6-phosphate [RHEA:17053]

Sub-pathway: D-ribulose 5-phosphate from D-glucose 6-phosphate (oxidative stage)
Step 1 of 3: glucose-6-phosphate dehydrogenase (NADP(+)) (EC 1.1.1.49); glucose-6-phosphate dehydrogenase [NAD(P)(+)] (EC 1.1.1.363). Genes: zwf (CHA01nite_00590, A0A511YGL1)
  D-glucose 6-phosphate + NADP(+) = 6-phospho-D-glucono-1,5-lactone + NADPH + H(+) [RHEA:15841]
Step 2 of 3: 6-phosphogluconolactonase (EC 3.1.1.31). Genes: pgl (CHA01nite_00600, A0A511YGH7)
  6-phospho-D-glucono-1,5-lactone + H2O = 6-phospho-D-gluconate + H(+) [RHEA:12556]
Step 3 of 3: phosphogluconate dehydrogenase (NADP(+)-dependent, decarboxylating) (EC 1.1.1.44). Genes: gndA (CHA01nite_00580, A0A511YGK4)
  6-phospho-D-gluconate + NADP(+) = D-ribulose 5-phosphate + CO2 + NADPH [RHEA:10116]
